RNA processing > pre-RNA splicing > spliceosome-associated non-snRNP MOS4-associated complex (MAC) > associated components > component SYF2
Oryza sativa Japonica Group, MapMan bin assignment (MapMan store resource 541)

Identifier: 16.1.3.2.7
Parent bin: RNA processing > pre-RNA splicing > spliceosome-associated non-snRNP MOS4-associated complex (MAC) > associated components

Genes assigned to this bin (1):
- LOC4342038 (uncharacterized LOC4342038)
